Lysine biosynthesis in Sulfitobacter geojensis MM 124
Subsystem of EMBL GEMs Sulfitobacter geojensis MM 124, a genome-scale metabolic model of Sulfitobacter geojensis MM 124. It holds 3 reactions and 2 genes.
The model file names no subsystems; reactions are grouped by the subsystem or pathway that their identifiers have in BiGG, VMH, KEGG or MetaCyc, so a group may be only a fragment of its pathway.

reaction | equation | compartment | EC | gene rule | PMID
L-2,3,4,5-tetrahydrodipicolinate N2-acetyltransferase | Acetyl-CoA + H2O + 2,3,4,5-Tetrahydrodipicolinate => CoA + N-Acetyl-L-2-amino-6-oxopimelate | cytosol | 2.3.1.89 | Z947_RS0117365 [WP_025045552_1] | -
E N-acetyl-L,L-diaminopimelate aminotransferase | L-Glutamate + N-Acetyl-L-2-amino-6-oxopimelate <=> 2-Oxoglutarate + N6-Acetyl-LL-2,6-diaminoheptanedioate | cytosol | 2.6.1.- | Z947_RS0117625 [WP_025045601_1] | -
N-acetyl-L,L-diaminopimelate deacetylase | H2O + N6-Acetyl-LL-2,6-diaminoheptanedioate <=> LL-2,6-Diaminoheptanedioate + Acetate | cytosol | 3.5.1.47 | - | -

Genes: Z947_RS0117625, Z947_RS0117365